Glycolysis in Herbinix luporum SD1D

Genome GCF_900070325.1 (Clostridia); 10 of 18 orthologous groups present.

- Pgi, Glucose-6-phosphate isomerase (COG0166; EC 5.3.1.9): SD1D_RS11705 (WP_058259080.1, 453 aa)
- PfkA, 6-phosphofructokinase, ATP- or PPi-dependent (COG0205; EC 2.7.1.11;EC 2.7.1.90): SD1D_RS01950 (WP_058257367.1, 322 aa), SD1D_RS11025 (WP_058258957.1, 406 aa)
- RbsK, 6-phosphofructokinase, ribokinase family (COG0524; EC 2.7.1.11): SD1D_RS05415 (WP_058257987.1, 340 aa), SD1D_RS11445 (WP_278319668.1, 325 aa)
- Fba, Fructose bisphosphate aldolase, class II (COG0191; EC 4.1.2.13): SD1D_RS02115 (WP_058257396.1, 313 aa)
- TpiA, Triosephosphate isomerase (COG0149; EC 5.3.1.1): SD1D_RS08505 (WP_058258515.1, 249 aa)
- GapA, Glyceraldehyde-3-phosphate dehydrogenase (COG0057; EC 1.2.1.12): SD1D_RS08515 (WP_058258517.1, 337 aa)
- Pgk, 3-phosphoglycerate kinase (COG0126; EC 2.7.2.3): SD1D_RS08510 (WP_058258516.1, 397 aa)
- GpmI, Phosphoglycerate mutase, BPG-independent (COG0696; EC 5.4.2.12): SD1D_RS08500 (WP_058258514.1, 514 aa)
- ApgM, Phosphoglycerate mutase, BPG-independent, archaeal type (COG3635; EC 5.4.2.12): SD1D_RS10860 (WP_058258927.1, 401 aa)
- Eno, Enolase (COG0148; EC 4.2.1.11): SD1D_RS03440 (WP_058257624.1, 436 aa)
Not found in this genome: Glk (COG0837), Hxk (COG5026), OxdD (COG2140), Pfk2 (COG4809), Fba1 (COG3588), FbaB (COG1830), GpmA (COG0588), PykF (COG0469)
